Organism: Salmonella enterica sub enterica serovar Typhimurium LT2, genome GCF_000006945.2 (Gammaproteobacteria); 8 of 8 orthologous groups of one pathway present.

- Zwf, Glucose-6-phosphate dehydrogenase (COG0364; EC 1.1.1.49): STM1886 (NP_460843.1, 491 aa)
- Pgl, 6-phosphogluconolactonase (COG0363; EC 3.1.1.31): STM0684 (NP_459669.1, 266 aa)
- Gnd, 6-phosphogluconate dehydrogenase (COG0362; EC 1.1.1.44): STM2081 (NP_461026.1, 468 aa)
- Rpe, Ribulose-5-phosphate 3-epimerase (COG0036; EC 5.1.3.1): STM1617 (NP_460576.1, 210 aa), STM3483 (NP_462386.1, 225 aa), STM4080 (NP_462961.1, 254 aa)
- RpiA, Ribose 5-phosphate isomerase A (COG0120; EC 5.3.1.6): STM3063 (NP_461979.1, 219 aa)
- RpiB, Ribose 5-phosphate isomerase B (COG0698; EC 5.3.1.6): STM1933 (NP_460889.1, 212 aa)
- TktA, Transketolase (COG0021; EC 2.2.1.1): STM2474 (NP_461409.1, 666 aa), STM3076 (NP_461992.1, 663 aa)
- TalB, Transaldolase (COG0176; EC 2.2.1.2): STM0007 (NP_459012.1, 317 aa), STM2473 (NP_461408.1, 316 aa), STM4109 (NP_462990.1, 220 aa)

Pathway or system: Pentose phosphate pathway.
